Leptospira borgpetersenii TC273
===============================

Carbohydrate-active enzymes of this genome, by CAZy family (locus or protein name [GenBank protein]).
Taxonomy ID: 174
Lineage: cellular organisms; Bacteria; Pseudomonadati; Spirochaetota; Leptospiria; Leptospirales; Leptospiraceae; Leptospira
Glycoside Hydrolases (GH) in 11 proteins; GlycosylTransferases (GT) in 51 proteins; Carbohydrate Esterases (CE) in 1 proteins; Carbohydrate-Binding Modules (CBM) in 6 proteins

GH3
  K8O65_05780 [UOZ23082.1]
GH5
  K8O65_16740 [UOZ23709.1]
GH13
  K8O65_10585 [UOZ21352.1]
GH18
  K8O65_08310 [UOZ20974.1]
  K8O65_11575 [UOZ23535.1]
  K8O65_00735 [UOZ22278.1]
GH23
  K8O65_11935 [UOZ21571.1]
  K8O65_16895 [UOZ23736.1]
GH36
  K8O65_04110 [UOZ22825.1]
GH171
  K8O65_11595 [UOZ21518.1]
  K8O65_06800 [UOZ23250.1]
GT2
  K8O65_12550 [UOZ23545.1]
  K8O65_13910 [UOZ21890.1]
  K8O65_12560 [UOZ21678.1]
  K8O65_03835 [UOZ22781.1]
  K8O65_10350 [UOZ21318.1]
  K8O65_06160 [UOZ23143.1]
  K8O65_06290 [UOZ23164.1]
  K8O65_04020 [UOZ22809.1]
  K8O65_06330 [UOZ23172.1]
  K8O65_04950 [UOZ22954.1]
  K8O65_06325 [UOZ23171.1]
  K8O65_06995 [UOZ23285.1]
  K8O65_08915 [UOZ23497.1]
  K8O65_06295 [UOZ23165.1]
  K8O65_05945 [UOZ23469.1]
  K8O65_06320 [UOZ23170.1]
  K8O65_09030 [UOZ21103.1]
  K8O65_03790 [UOZ22772.1]
  K8O65_06285 [UOZ23163.1]
GT4
  K8O65_14945 [UOZ22058.1]
  K8O65_07350 [UOZ23349.1]
  K8O65_07845 [UOZ23422.1]
  K8O65_14055 [UOZ21913.1]
  K8O65_14955 [UOZ22060.1]
  K8O65_06180 [UOZ23147.1]
  K8O65_00665 [UOZ22267.1]
  K8O65_06215 [UOZ23154.1]
  K8O65_14950 [UOZ22059.1]
  K8O65_16465 [UOZ23662.1]
  K8O65_02635 [UOZ22590.1]
GT9
  K8O65_07360 [UOZ23351.1]
  K8O65_10290 [UOZ21306.1]
GT19
  K8O65_04125 (LpxB) [UOZ22828.1]
GT26
  K8O65_08935 [UOZ21086.1]
GT28
  K8O65_13345 [UOZ21803.1]
GT30
  K8O65_10520 [UOZ21342.1]
GT51
  K8O65_02365 [UOZ22547.1]
  K8O65_02070 [UOZ22497.1]
  K8O65_14325 [UOZ21961.1]
  K8O65_08060 (PbpC) [UOZ20933.1]
  K8O65_14545 [UOZ23570.1]
  K8O65_10860 [UOZ21402.1]
GT89
  K8O65_13365 [UOZ21806.1]
  K8O65_08970 [UOZ21092.1]
GT119
  K8O65_09985 (RodA) [UOZ21260.1]
  K8O65_13340 [UOZ21802.1]
GT121
  K8O65_07355 [UOZ23350.1]
  K8O65_06990 [UOZ23284.1]
GTnc
  K8O65_16470 [UOZ23880.1]
  K8O65_06050 (fragment) [UOZ23123.1]
  K8O65_06270 [UOZ23160.1]
CE11
  K8O65_07875 (LpxC) [UOZ23427.1]
CBM50
  K8O65_13815 [UOZ21877.1]
  K8O65_01235 [UOZ22364.1]
  K8O65_08415 [UOZ23494.1]
  K8O65_11500 [UOZ21506.1]
CBM50+CBM50
  K8O65_14315 [UOZ21959.1]
CBMnc
  K8O65_08765 [UOZ21058.1]